One subsystem of AGORA2 Anaerotruncus colihominis ERR2221105, a genome-scale metabolic model of Anaerotruncus colihominis ERR2221105, version 2.01: 14 reactions and 7 genes.

1. Amylomaltase (maltotriose), EC 2.4.1.25
   Maltose + maltotriose → D-glucose + Maltotetraose  (cytosol)
   Genes: ERR2221105.contigs.RAST.CDS.577

2. beta-glucosidase (methyl-alpha-D-glucoside), EC 3.2.1.21
   Water + alpha-Methyl-D-glucoside ⇌ D-glucose + methanol  (cytosol)
   Genes: ERR2221105.contigs.RAST.CDS.3469

3. beta-glucosidase, EC 3.2.1.21
   Water + beta-Methylglucoside ⇌ D-glucose + methanol  (cytosol)
   Genes: ERR2221105.contigs.RAST.CDS.3469

4. Amylomaltase (maltotetraose), EC 2.4.1.25
   Maltose + Maltotetraose → D-glucose + maltopentaose  (cytosol)
   Genes: ERR2221105.contigs.RAST.CDS.577

5. Amylomaltase (maltopentaose), EC 2.4.1.25
   Maltose + maltopentaose → D-glucose + Maltohexaose  (cytosol)
   Genes: ERR2221105.contigs.RAST.CDS.577

6. Amylomaltase (maltohexaose), EC 2.4.1.25
   Maltose + Maltohexaose → D-glucose + maltoheptaose  (cytosol)
   Genes: ERR2221105.contigs.RAST.CDS.577

7. 1,4-beta-D-Glucan glucohydrolase, EC 3.2.1.21
   cellobiose + Water → 2 D-glucose  (cytosol)
   Genes: ERR2221105.contigs.RAST.CDS.3469

8. Maltodextrin glucosidase (dextrin), EC 3.2.1.20
   Dextrin + 5 Water → 6 D-glucose  (cytosol)

9. glycogen synthase (ADPGlc), EC 2.4.1.21
   ADP alpha-D-glucoside(2-) → ADP + Glycogen + proton  (cytosol)
   Genes: ERR2221105.contigs.RAST.CDS.2970

10. glycogen phosphorylase
   Glycogen + hydrogenphosphate → D-Glucose 1-phosphate  (cytosol)
   Genes: ERR2221105.contigs.RAST.CDS.3556 or ERR2221105.contigs.RAST.CDS.578

11. Glucose-1-phosphate cytidylyltransferase (EC 2.7.7.33)
   CTP + D-Glucose 1-phosphate + proton ⇌ CDPglucose + Diphosphate  (cytosol)
   Genes: ERR2221105.contigs.RAST.CDS.2613

12. maltose-6-phosphate hydrolase, EC 3.2.1.122
   Water + Maltose 6-phosphate → D-Glucose 6-phosphate + D-glucose  (cytosol)

13. maltose O-acetyltransferase, EC 2.3.1.79
   Acetyl-CoA + Maltose ⇌ Acetyl-maltose + Coenzyme A  (cytosol)
   Genes: ERR2221105.contigs.RAST.CDS.2392

14. trehalose-6-phosphate hydrolase, EC 3.2.1.93
   Water + alpha,alpha-Trehalose 6-phosphate → D-Glucose 6-phosphate + D-glucose  (cytosol)

Subsystem: Starch and sucrose metabolism